One subsystem of KBase model GCF_000328685.1, a genome-scale metabolic model of Natronococcus occultus SP4: 4 reactions and 5 genes.
The model file names no subsystems; reactions are grouped by the subsystem or pathway that their identifiers have in BiGG, VMH, KEGG or MetaCyc, so a group may be only a fragment of its pathway.

reaction | equation | compartment | EC | gene rule | PMID
cellobiose glucohydrolase | H2O + CELB -> 2 beta-D-Glucose | cytosol | 3.2.1.21 | NATOC_RS05400 and NATOC_RS07385 and NATOC_RS15085 | -
Trehalose-6-phosphate phosphohydrolase | H2O + Trehalose 6-phosphate <-> Phosphate + TRHL | cytosol | 3.1.3.12 | otsB | -
alpha,alpha-Trehalose glucohydrolase | H2O + TRHL <-> 2 D-Glucose | cytosol | 3.2.1.28 | treF | -
cellobiose glucohydrolase | H2O + CELB <-> 2 D-Glucose | cytosol | 3.2.1.21, 3.2.1.74 | NATOC_RS05400 and NATOC_RS07385 and NATOC_RS15085 | -

Genes: NATOC_RS05400, NATOC_RS07385, NATOC_RS15085, otsB, treF

Subsystem: Starch and sucrose metabolism